Pathway: Purine metabolism - Oleiharenicola sp. Vm1
KEGG pathway olv00230
Organism: Oleiharenicola sp. Vm1 (Prokaryotes > Bacteria > Verrucomicrobiota > Oleiharenicola)
Genes are placed on KEGG's reference pathway by orthology. The organism may not use every step.
Only part of this genome's gene assignments is listed here.
Class: Metabolism > Nucleotide metabolism

[Adenine ribonucleotide biosynthesis, IMP => ADP,ATP (module M00049, complete in this genome)]
Step 1: IMP => N6-(1,2-Dicarboxyethyl)-AMP. Reaction R01135.
Step 2: N6-(1,2-Dicarboxyethyl)-AMP => AMP. N6-(1,2-Dicarboxyethyl)-AMP <=> Fumarate + AMP (R01083, EC 4.3.2.2). Catalysed by adenylosuccinate lyase: purB (ACMYLB_02700).
Step 3: AMP <=> ADP. Reaction R00127 or R00333.
Step 4: ADP <=> ATP. ATP + NDP <=> ADP + Nucleoside triphosphate (R00331, EC 2.7.4.6). Catalysed by nucleoside-diphosphate kinase: ndk (ACMYLB_13455).

[Guanine ribonucleotide biosynthesis, IMP => GDP,GTP (module M00050, partly present)]
Step 1: IMP => Xanthosine 5'-phosphate. Reaction R01130.
Step 2: Xanthosine 5'-phosphate => GMP. ATP + Xanthosine 5'-phosphate + Ammonia <=> AMP + Diphosphate + GMP (R01230, EC 6.3.5.2). Catalysed by GMP synthase (glutamine-hydrolysing): guaA (ACMYLB_07285). Alternatively: ATP + Xanthosine 5'-phosphate + L-Glutamine + H2O <=> AMP + Diphosphate + GMP + L-Glutamate (R01231, EC 6.3.5.2). Catalysed by GMP synthase (glutamine-hydrolysing): guaA.
Step 3: GMP <=> GDP. Reaction R00332.
Step 4: GDP <=> GTP. ATP + GDP <=> ADP + GTP (R00330, EC 2.7.4.6). Catalysed by nucleoside-diphosphate kinase: ndk.

[Further reactions]
1-(5'-Phosphoribosyl)-5-amino-4-(N-succinocarboxamide)-imidazole <=> 1-(5'-Phosphoribosyl)-5-amino-4-imidazolecarboxamide. 1-(5'-Phosphoribosyl)-5-amino-4-(N-succinocarboxamide)-imidazole <=> Fumarate + 1-(5'-Phosphoribosyl)-5-amino-4-imidazolecarboxamide (R04559, EC 4.3.2.2). Catalysed by adenylosuccinate lyase: purB.
1-(5'-Phosphoribosyl)-5-amino-4-imidazolecarboxamide => 1-(5'-Phosphoribosyl)-5-formamido-4-imidazolecarboxamide. 10-Formyltetrahydrofolate + 1-(5'-Phosphoribosyl)-5-amino-4-imidazolecarboxamide <=> Tetrahydrofolate + 1-(5'-Phosphoribosyl)-5-formamido-4-imidazolecarboxamide (R04560, EC 2.1.2.3). Catalysed by phosphoribosylaminoimidazolecarboxamide formyltransferase / IMP cyclohydrolase: purH (ACMYLB_12065).
1-(5'-Phosphoribosyl)-5-formamido-4-imidazolecarboxamide <=> IMP. IMP + H2O <=> 1-(5'-Phosphoribosyl)-5-formamido-4-imidazolecarboxamide (R01127, EC 3.5.4.10). Catalysed by phosphoribosylaminoimidazolecarboxamide formyltransferase / IMP cyclohydrolase: purH.
IMP => Inosine. IMP + H2O <=> Inosine + Orthophosphate (R01126, EC 3.1.3.5). Catalysed by 5'/3'-nucleotidase: surE (ACMYLB_19445).
AMP => Adenosine. AMP + H2O <=> Adenosine + Orthophosphate (R00183, EC 3.1.3.5). Catalysed by 5'/3'-nucleotidase: surE.
Adenosine => Inosine. Adenosine + H2O <=> Inosine + Ammonia (R01560, EC 3.5.4.4). Catalysed by adenosine deaminase: add (ACMYLB_19430).
GMP => Guanosine. GMP + H2O <=> Guanosine + Orthophosphate (R01227, EC 3.1.3.5). Catalysed by 5'/3'-nucleotidase: surE.
Hypoxanthine => IMP. IMP + Diphosphate <=> Hypoxanthine + 5-Phospho-alpha-D-ribose 1-diphosphate (R01132, EC 2.4.2.8). Catalysed by hypoxanthine phosphoribosyltransferase: hpt (ACMYLB_14205).
dADP <=> dATP. ATP + dADP <=> ADP + dATP (R01137, EC 2.7.4.6). Catalysed by nucleoside-diphosphate kinase: ndk.
dAMP <=> Deoxyadenosine. dAMP + H2O <=> Deoxyadenosine + Orthophosphate (R02088, EC 3.1.3.5). Catalysed by 5'/3'-nucleotidase: surE.
Deoxyadenosine => Deoxyinosine. Deoxyadenosine + H2O <=> Deoxyinosine + Ammonia (R02556, EC 3.5.4.4). Catalysed by adenosine deaminase: add.
Xanthine => Xanthosine 5'-phosphate. Xanthosine 5'-phosphate + Diphosphate <=> Xanthine + 5-Phospho-alpha-D-ribose 1-diphosphate (R02142, EC 2.4.2.8). Catalysed by hypoxanthine phosphoribosyltransferase: hpt.
Xanthosine 5'-phosphate => Xanthosine. Xanthosine 5'-phosphate + H2O <=> Xanthosine + Orthophosphate (R02719, EC 3.1.3.5). Catalysed by 5'/3'-nucleotidase: surE.
ATP => AMP. ATP + H2O <=> AMP + Diphosphate (R00087, EC 3.6.1.9). Catalysed by nucleoside triphosphate diphosphatase: mazG (ACMYLB_12475).
Guanine => GMP. GMP + Diphosphate <=> Guanine + 5-Phospho-alpha-D-ribose 1-diphosphate (R01229, EC 2.4.2.8). Catalysed by hypoxanthine phosphoribosyltransferase: hpt.
dGDP <=> dGTP. ATP + dGDP <=> ADP + dGTP (R01857, EC 2.7.4.6). Catalysed by nucleoside-diphosphate kinase: ndk.
dGMP <=> Deoxyguanosine. dGMP + H2O <=> Deoxyguanosine + Orthophosphate (R01968, EC 3.1.3.5). Catalysed by 5'/3'-nucleotidase: surE.
N6-Succino-2-amino-2'-deoxyadenylate => dZMP. N6-Succino-2-amino-2'-deoxyadenylate <=> dZMP + Fumarate (R12851, EC 4.3.2.2). Catalysed by adenylosuccinate lyase: purB.
dZDP => dZTP. dZDP + ATP <=> dZTP + ADP (R12853, EC 2.7.4.6). Catalysed by nucleoside-diphosphate kinase: ndk.
GTP => GMP. GTP + H2O <=> GMP + Diphosphate (R00426, EC 3.6.1.9). Catalysed by nucleoside triphosphate diphosphatase: mazG.
IDP <=> ITP. ATP + IDP <=> ADP + ITP (R00722, EC 2.7.4.6). Catalysed by nucleoside-diphosphate kinase: ndk.
ITP => IMP. ITP + H2O <=> IMP + Diphosphate (R00720, EC 3.6.1.66, 3.6.1.8). Catalysed by nucleoside triphosphate diphosphatase: mazG.
dIDP <=> dITP. ATP + dIDP <=> ADP + dITP (R03530, EC 2.7.4.6). Catalysed by nucleoside-diphosphate kinase: ndk.
3'-AMP => Adenosine. 3'-AMP + H2O <=> Adenosine + Orthophosphate (R01562, EC 3.1.3.6). Catalysed by 5'/3'-nucleotidase: surE.
Guanosine 3'-phosphate => Guanosine. Guanosine 3'-phosphate + H2O <=> Guanosine + Orthophosphate (R02148, EC 3.1.3.6). Catalysed by 5'/3'-nucleotidase: surE.
Sulfate => Adenylyl sulfate. ATP + Sulfate <=> Diphosphate + Adenylyl sulfate (R00529, EC 2.7.7.4). Catalysed by sulfate adenylyltransferase subunit 2: cysD (ACMYLB_09215).

[Modules complete in this genome]
Adenine ribonucleotide biosynthesis, IMP => ADP,ATP (M00049)
